Organism: Homo sapiens

Components:
CCDC57 (Coiled-coil domain-containing protein 57, UniProt Q2TAC2)
SCLT1 (Sodium channel and clathrin linker 1, UniProt Q96NL6)

hu.MAP: huMAP3_07427.1
Evidence: machine learning method evidence used in automatic assertion (ECO:0008004)

Complex: Predicted complex CCDC57-SCLT1
Complex Portal accession: CPX-16000